# glycolysis > cytosolic branch > phosphoglycerate mutase;misc

Organism: Chlamydomonas reinhardtii
Source: MapMan bin assignment (MapMan 3, JGI v5.5)

glycolysis > cytosolic branch > phosphoglycerate mutase;misc > acid and other phosphatases (1):
CHLRE_12g518950v5

Parent bin: glycolysis > cytosolic branch
Child terms with annotated genes: glycolysis > cytosolic branch > phosphoglycerate mutase;misc > acid and other phosphatases (1)
